Organism: Runella slithyformis DSM 19594. Proteins placed by automatic annotation (unreviewed entries).

Sub-pathway: UDP from UMP (UMPK route)
Step 1 of 1: UMP kinase (EC 2.7.4.22). Genes: pyrH (Runsl_1066, A0A7U3ZHZ5)
  UMP + ATP = UDP + ADP [RHEA:24400]

Sub-pathway: CTP from UDP
Step 2 of 2: CTP synthase (glutamine hydrolyzing) (EC 6.3.4.2). Genes: pyrG (Runsl_3161, A0A7U3ZLR3)
  UTP + L-glutamine + ATP + H2O = CTP + L-glutamate + ADP + phosphate + 2 H(+) [RHEA:26426]
  L-glutamine + H2O = L-glutamate + NH4(+) [RHEA:15889]
  UTP + NH4(+) + ATP = CTP + ADP + phosphate + 2 H(+) [RHEA:16597]

Pathway: CTP biosynthesis via de novo pathway (pyrimidine metabolism) in Runella slithyformis DSM 19594.
